Organism: Kingella potus. Proteins placed by automatic annotation (unreviewed entries).

Sub-pathway: L-threonine from L-aspartate
Step 1 of 5: aspartate kinase (EC 2.7.2.4). Genes: lysC (NCTC13336_02218, A0A377R3C7)
  L-aspartate + ATP = 4-phospho-L-aspartate + ADP [RHEA:23776]
Step 2 of 5: aspartate-semialdehyde dehydrogenase (EC 1.2.1.11). Genes: asd (NCTC13336_00909, A0A377R098)
  L-aspartate 4-semialdehyde + phosphate + NADP(+) = 4-phospho-L-aspartate + NADPH + H(+) [RHEA:24284]
Step 4 of 5: homoserine kinase (EC 2.7.1.39). Genes: thrB_1 (NCTC13336_01715, A0A377R3P3)
  L-homoserine + ATP = O-phospho-L-homoserine + ADP + H(+) [RHEA:13985]

Not placed at a step:
Other members. Genes: hom (NCTC13336_01632, A0A377R448)

Pathway: L-threonine biosynthesis (amino-acid biosynthesis) in Kingella potus.
